Organism: Mycolicibacterium tusciae. Proteins placed by automatic annotation (unreviewed entries).

Member: phosphoenolpyruvate guanylyltransferase (EC 2.7.7.105). Genes: fbiD (BST47_13030, A0A1X0JQW1)
  phosphoenolpyruvate + GTP + H(+) = enolpyruvoyl-2-diphospho-5'-guanosine + diphosphate [RHEA:30519]

Pathway: coenzyme F420 biosynthesis (cofactor biosynthesis) in Mycolicibacterium tusciae.
